A KEGG organism pathway
Organism: Streptomyces platensis (Prokaryotes > Bacteria > Actinomycetota > Streptomyces)
Genes are placed on KEGG's reference pathway by orthology. The organism may not use every step.
Only part of this genome's gene assignments is listed here.

## Reactions
- Propenoyl-CoA <=> 3-Hydroxypropionyl-CoA. 3-Hydroxypropionyl-CoA <=> Propenoyl-CoA + H2O (R03045, EC 4.2.1.17). Catalysed by enoyl-CoA hydratase: CP981_27050; 3-hydroxyacyl-CoA dehydrogenase / enoyl-CoA hydratase / 3-hydroxybutyryl-CoA epimerase: CP981_32235.
- 3-Oxopropanoate => Acetyl-CoA. 3-Oxopropanoate + CoA + NAD+ <=> Acetyl-CoA + CO2 + NADH + H+ (R00705, EC 1.2.1.18, 1.2.1.27). Catalysed by malonate-semialdehyde dehydrogenase (acetylating) / methylmalonate-semialdehyde dehydrogenase: mmsA (CP981_14000).
- 3-Oxopropanoate => Acetyl-CoA. 3-Oxopropanoate + CoA + NADP+ <=> Acetyl-CoA + CO2 + NADPH + H+ (R00706, EC 1.2.1.18). Catalysed by malonate-semialdehyde dehydrogenase (acetylating) / methylmalonate-semialdehyde dehydrogenase: mmsA.
- beta-Alanine <=> 3-Oxopropanoate. beta-Alanine + 2-Oxoglutarate <=> 3-Oxopropanoate + L-Glutamate (R00908, EC 2.6.1.19, 2.6.1.55). Catalysed by 4-aminobutyrate aminotransferase: CP981_31535; 4-aminobutyrate aminotransferase / (S)-3-amino-2-methylpropionate transaminase / 5-aminovalerate transaminase: CP981_00365, gabT (CP981_28105); taurine---2-oxoglutarate transaminase: CP981_18510.
- beta-Alanine => Pantothenate. ATP + (R)-Pantoate + beta-Alanine <=> AMP + Diphosphate + Pantothenate (R02473, EC 6.3.2.1). Catalysed by pantoate--beta-alanine ligase: CP981_22130.
- L-Aspartate => beta-Alanine. L-Aspartate <=> beta-Alanine + CO2 (R00489, EC 4.1.1.11, 4.1.1.15). Catalysed by aspartate 1-decarboxylase: CP981_13860; glutamate decarboxylase: CP981_21965.
- 5,6-Dihydrouracil <=> 3-Ureidopropionate. 5,6-Dihydrouracil + H2O <=> 3-Ureidopropionate (R02269, EC 3.5.2.2). Catalysed by dihydropyrimidinase: hydA (CP981_31545).
- 3-Ureidopropionate <=> beta-Alanine. 3-Ureidopropionate + H2O <=> beta-Alanine + CO2 + Ammonia (R00905, EC 3.5.1.6). Catalysed by beta-ureidopropionase: CP981_31530; beta-ureidopropionase / N-carbamoyl-L-amino-acid hydrolase: CP981_15570.
- 3-Aminopropanal => beta-Alanine. 3-Aminopropanal + NAD+ + H2O <=> beta-Alanine + NADH + H+ (R00904, EC 1.2.1.3). Catalysed by aldehyde dehydrogenase (NAD+): CP981_08400, CP981_11735, CP981_21950, CP981_24535.
- 4-Aminobutyraldehyde => 4-Aminobutanoate. 4-Aminobutyraldehyde + NAD+ + H2O <=> 4-Aminobutanoate + NADH + H+ (R02549, EC 1.2.1.3). Catalysed by aldehyde dehydrogenase (NAD+): CP981_08400, CP981_11735, CP981_21950, CP981_24535.
- 1,3-Diaminopropane => 3-Aminopropanal. 1,3-Diaminopropane + Oxygen + H2O <=> 3-Aminopropanal + Ammonia + Hydrogen peroxide (R03139, EC 1.4.3.21). Catalysed by primary-amine oxidase: CP981_29895.

Name of this pathway: beta-Alanine metabolism - Streptomyces platensis
KEGG pathway spla00410
Class: Metabolism > Metabolism of other amino acids
